# D-Amino acid metabolism - Erwinia persicina
KEGG pathway epe00470
Organism: Erwinia persicina (Prokaryotes > Bacteria > Enterobacteria > Erwinia)
Projected from a reference pathway through KEGG orthologs, so not all of it need apply to this organism.
Class: Metabolism > Metabolism of other amino acids

[Reactions]
  L-Alanine <=> D-Alanine (R00401, EC 5.1.1.1). Catalysed by alanine racemase: alr (CI789_07010).
  D-Alanine => D-Alanyl-D-alanine. ATP + 2 D-Alanine <=> ADP + Orthophosphate + D-Alanyl-D-alanine (R01150, EC 6.3.2.4). Catalysed by D-alanine-D-alanine ligase: ddl (CI789_14880).
  D-Glutamine => D-Glutamate. D-Glutamine + H2O <=> D-Glutamate + Ammonia (R01579, EC 3.5.1.2). Catalysed by glutaminase: CI789_07685.
  D-Glutamate => UDP-N-acetylmuramoyl-L-alanyl-D-glutamate. ATP + UDP-N-acetylmuramoyl-L-alanine + D-Glutamate <=> ADP + Orthophosphate + UDP-N-acetylmuramoyl-L-alanyl-D-glutamate (R02783, EC 6.3.2.9). Catalysed by UDP-N-acetylmuramoylalanine--D-glutamate ligase: CI789_14900.
  N-Acetyl-D-glutamate <=> N-Acetyl-L-glutamate (R13097, EC 5.1.1.25). Catalysed by L-Ala-D/L-Glu epimerase / N-acetyl-D-glutamate racemase: CI789_07535.
  L-Glutamate <=> D-Glutamate (R00260, EC 5.1.1.3). Catalysed by glutamate racemase: CI789_17880.
  D-Serine <=> Pyruvate. D-Serine <=> Pyruvate + Ammonia (R00221, EC 4.3.1.18). Catalysed by D-serine dehydratase: CI789_08280.
  D-Phenylalanine => Phenylpyruvate. D-Phenylalanine + H2O + Quinone <=> Phenylpyruvate + Ammonia + Hydroquinone (R01374, EC 1.4.5.1). Catalysed by D-amino-acid dehydrogenase: CI789_07005.
  D-Cysteine => Pyruvate. D-Cysteine + H2O <=> Hydrogen sulfide + Ammonia + Pyruvate (R01874, EC 4.4.1.15). Catalysed by D-cysteine desulfhydrase: CI789_06160.
  LL-2,6-Diaminoheptanedioate <=> meso-2,6-Diaminoheptanedioate (R02735, EC 5.1.1.7). Catalysed by diaminopimelate epimerase: CI789_17625.
  meso-2,6-Diaminoheptanedioate => L-Lysine. meso-2,6-Diaminoheptanedioate <=> L-Lysine + CO2 (R00451, EC 4.1.1.20). Catalysed by diaminopimelate decarboxylase: CI789_00245.
